Nitrogen metabolism - Flavobacterium cerinum
KEGG pathway fcu00910
Organism: Flavobacterium cerinum (Prokaryotes > Bacteria > Bacteroidota > Flavobacterium)
Derived from the reference map by orthology, which does not show that the pathway is active here.
Class: Metabolism > Energy metabolism

The biological process of the nitrogen cycle is a complex interplay among different microorganisms catalyzing different reactions, where nitrogen is found in various oxidation states ranging from +5 in nitrate to -3 in ammonia. The core nitrogen cycle involves four reduction pathways and two oxidation pathways. Nitrogen fixation is the process of reducing atmospheric molecular nitrogen to ammonia, a biologically useful reduced form incorporated into amino acids and other vital compounds. The ability of fixing atmospheric nitrogen by the nitrogenase enzyme complex is present in restricted prokaryotes (diazotrophs). The other reduction pathways are assimilatory nitrate reduction and dissimilatory nitrate reduction both for conversion to ammonia, and denitrification. Denitrification is a respiration in which nitrate or nitrite is reduced as a terminal electron acceptor under low oxygen or anoxic conditions, producing gaseous nitrogen compounds (N2, NO and N2O) to the atmosphere. The two oxidation pathways are nitrification and anaerobic ammonium oxidation (anammox). Nitrification is the oxidation of ammonia (NH3) with oxygen into nitrite followed by the oxidation of nitrite into nitrate. The first step is performed by ammonia-oxidizing microorganisms (e.g., Nitrosomonas and Nitrosococcus) and the second step by nitrite-oxidizing microorganisms (e.g., Nitrobacter). Anammox is a biochemical process of oxidizing ammonium (NH4+) into dinitrogen gas (N2) using nitrite as an electron acceptor. It occurs in the anammoxosome, a membrane bound compartment inside the cytoplasm, of anammox bacteria (e.g., Planctomycetes).

Reactions:
- Ammonia => L-Glutamine. ATP + L-Glutamate + Ammonia <=> ADP + Orthophosphate + L-Glutamine (R00253, EC 6.3.1.2). Catalysed by glutamine synthetase: NOX80_16780.
- L-Glutamate <=> Ammonia. L-Glutamate + NAD+ + H2O <=> 2-Oxoglutarate + Ammonia + NADH + H+ (R00243, EC 1.4.1.3). Catalysed by glutamate dehydrogenase (NAD(P)+): NOX80_10305.
- L-Glutamate <=> Ammonia. L-Glutamate + NADP+ + H2O <=> 2-Oxoglutarate + Ammonia + NADPH + H+ (R00248, EC 1.4.1.3). Catalysed by glutamate dehydrogenase (NAD(P)+): NOX80_10305.
- CO2 => HCO3-. HCO3- + H+ <=> CO2 + H2O (R10092, EC 4.2.1.1). Catalysed by carbonic anhydrase: NOX80_10180, can (NOX80_10185).
- 2-Nitropropane => Nitrite. Ethylnitronate + Oxygen + Reduced FMN <=> Acetaldehyde + Nitrite + FMN + H2O (R00025, EC 1.13.12.16). Catalysed by nitronate monooxygenase: NOX80_15730.
- Nitrile => Ammonia. Nitrile + 2 H2O <=> Carboxylate + Ammonia (R00540, EC 3.5.5.1). Catalysed by nitrilase: NOX80_13310.
